One carbon pool by folate in unclassified Bacteroides (metagenomic species pangenome msp_0460)
Subsystem of Gut microbiome atlas model msp_0460, a genome-scale metabolic model of unclassified Bacteroides (metagenomic species pangenome msp_0460). It holds 8 reactions.
The model file names no subsystems; reactions are grouped by the subsystem or pathway that their identifiers have in BiGG, VMH, KEGG or MetaCyc, so a group may be only a fragment of its pathway.

- NADP + 5-10-Methylenetetrahydrofolate <-> NADPH + 5-10-Methenyltetrahydrofolate in the cytosol. 5,10-methylenetetrahydrofolate:NADP+ oxidoreductase (EC 1.5.1.5), no gene assigned.
- H2O + 5-10-Methenyltetrahydrofolate <-> H+ + 10-Formyltetrahydrofolate in the cytosol. 5,10-Methenyltetrahydrofolate 5-hydrolase(decyclizing) (EC 3.5.4.9, 6.3.4.3), no gene assigned.
- 10-Formyltetrahydrofolate + L-Methionyl-tRNA -> H+ + Tetrahydrofolate + N-Formylmethionyl-tRNA in the cytosol. 10-Formyltetrahydrofolate:L-methionyl-tRNA N-formyltransferase (EC 2.1.2.9), no gene assigned.
- 2 NAD + Tetrahydrofolate <-> 2 NADH + 2 H+ + Folate in the cytosol. 5,6,7,8-Tetrahydrofolate:NAD+ oxidoreductase (EC 1.5.1.3), no gene assigned.
- H2O + 5-10-Methenyltetrahydrofolate <-> H+ + 5-Formyltetrahydrofolate in the cytosol. S-Aminomethyldihydrolipoylprotein:(6S)-tetrahydrofolate (EC 2.1.2.10), no gene assigned.
- H2O + 5-10-Methenyltetrahydrofolate + GAR -> 2 H+ + Tetrahydrofolate + N-Formyl-GAR in the cytosol. rxn03005 (EC 2.1.2.2), no gene assigned.
- NADPH + H+ + 5-10-Methylenetetrahydrofolate -> NADP + 5-Methyltetrahydrofolate in the cytosol. 5-methyltetrahydrofolate:NADP+ oxidoreductase (EC 1.5.1.20, 1.7.99.5), no gene assigned.
- NADH + H+ + 5-10-Methylenetetrahydrofolate -> NAD + 5-Methyltetrahydrofolate in the cytosol. 5-methyltetrahydrofolate:NAD+ oxidoreductase (EC 1.5.1.20), no gene assigned.